Betaine biosynthesis via choline pathway in Streptomyces puniciscabiei

Class: Amine and polyamine biosynthesis. Proteins placed by automatic annotation (unreviewed entries).

Sub-pathway: betaine aldehyde from choline (cytochrome c reductase route)
Step 1 of 1: choline dehydrogenase (EC 1.1.99.1). Genes: FB563_6601 (A0A542TIB8)
  choline + A = betaine aldehyde + AH2 [RHEA:17433]
